Pathway: Bone morphogenetic proteins signaling pathway
Species: Sus scrofa
Database: Rat Genome Database Pathway Ontology annotations
Description: The bone morphogenetic proteins (BMP) are related to TGF-beta and activins and are members of the TGF-beta superfamily. The BMP signaling pathway plays important roles in induction and patterning of the mesoderm. BMP pathway cross-talks to other pathways such as TGF-beta, Wnt, MAPK, Notch, JAK-STAT and others.
Identifier: PW:0000330
Parent terms: is a transforming growth factor-beta superfamily mediated signaling pathway; is a signaling pathway pertinent to development
Evidence codes: ISO sequence orthology

Genes annotated directly (7):
- SLC39A13 (solute carrier family 39 member 13): ISO PMID:18985159
- BMP2 (bone morphogenetic protein 2): ISO from PID; ISO PMID:16361357
- SMAD5 (SMAD family member 5): ISO from PID; ISO PMID:16361357; ISO PMID:18985159
- BMPR2 (bone morphogenetic protein receptor type 2): ISO from PID; ISO PMID:16361357
- SMAD1 (SMAD family member 1): ISO from PID; ISO PMID:16361357; ISO PMID:18985159
- BMP4 (bone morphogenetic protein 4): ISO from PID; ISO PMID:18985159
- SMAD9 (SMAD family member 9): ISO from PID; ISO PMID:16361357

Genes annotated directly: ISO from PID (36):
- AHSG (alpha 2-HS glycoprotein)
- BAMBI (BMP and activin membrane bound inhibitor)
- BMP6 (bone morphogenetic protein 6)
- BMP7 (bone morphogenetic protein 7)
- BMPR1A (bone morphogenetic protein receptor type 1A)
- BMPR1B (bone morphogenetic protein receptor type 1B)
- CER1 (cerberus 1, DAN family BMP antagonist)
- CHRD (chordin)
- CHRDL1 (chordin like 1)
- CTDSP1 (CTD small phosphatase 1)
- CTDSP2 (CTD small phosphatase 2)
- CTDSPL (CTD small phosphatase like)
- FST (follistatin)
- GREM1 (gremlin 1, DAN family BMP antagonist)
- GSK3B (glycogen synthase kinase 3 beta)
- HJV (hemojuvelin BMP co-receptor)
- MAP3K7 (mitogen-activated protein kinase kinase kinase 7)
- MAPK1 (mitogen-activated protein kinase 1)
- NOG (noggin)
- NUP214 (nucleoporin 214)
- PPM1A (protein phosphatase, Mg2+/Mn2+ dependent 1A)
- PPP1CA (protein phosphatase 1 catalytic subunit alpha)
- PPP1R15A (protein phosphatase 1 regulatory subunit 15A)
- RGMA (repulsive guidance molecule BMP co-receptor a)
- RGMB (repulsive guidance molecule BMP co-receptor b)
- SKI (SKI proto-oncogene)
- SMAD4 (SMAD family member 4)
- SMAD6 (SMAD family member 6)
- SMAD7 (SMAD family member 7)
- SMURF1 (SMAD specific E3 ubiquitin protein ligase 1)
- SMURF2 (SMAD specific E3 ubiquitin protein ligase 2)
- SOSTDC1 (sclerostin domain containing 1)
- TAB1 (TGF-beta activated kinase 1 (MAP3K7) binding protein 1)
- TAB2 (TGF-beta activated kinase 1 (MAP3K7) binding protein 2)
- XIAP (X-linked inhibitor of apoptosis)
- ZFYVE16 (zinc finger FYVE-type containing 16)
